A KEGG organism pathway
Organism: Neurospora tetrasperma (Eukaryotes > Fungi > Ascomycetes > Sordariomycetes)
The steps and any description are KEGG's general ones. This genome's genes are matched to them by orthology.

Interactions and regulation (reference wiring, genes placed by orthology)
NEUTE1DRAFT_81132 activates NEUTE1DRAFT_125189/NEUTE1DRAFT_135583.
NEUTE1DRAFT_125189/NEUTE1DRAFT_135583 activates NEUTE1DRAFT_143590 group (NEUTE1DRAFT_143590, NEUTE1DRAFT_117378, NEUTE1DRAFT_117555, NEUTE1DRAFT_70925, NEUTE1DRAFT_117692, NEUTE1DRAFT_119285, NEUTE1DRAFT_119199).

Genes
NEUTE1DRAFT_81132 (NEUTE1DRAFT81132): cell division control protein 42 [K04393]
NEUTE1DRAFT_118459 (NEUTE1DRAFT118459): small GTPase [K04392]
NEUTE1DRAFT_125189 (NEUTE1DRAFT125189): hypothetical protein [K23612]
NEUTE1DRAFT_135583 (NEUTE1DRAFT135583): hypothetical protein [K23612]
NEUTE1DRAFT_143590 (NEUTE1DRAFT143590): hypothetical protein [K17260]
NEUTE1DRAFT_117378 (NEUTE1DRAFT117378): hypothetical protein [K18584]
NEUTE1DRAFT_119285 (NEUTE1DRAFT119285): hypothetical protein [K05757]
NEUTE1DRAFT_119199 (NEUTE1DRAFT119199): ARP2/3 complex 34 kDa subunit [K05758]
NEUTE1DRAFT_117692 (NEUTE1DRAFT117692): ARP2/3 complex 21 kDa subunit [K05756]
NEUTE1DRAFT_70925 (NEUTE1DRAFT70925): ARP2/3 complex 20 kDa subunit [K05755]
NEUTE1DRAFT_117555 (NEUTE1DRAFT117555): hypothetical protein [K05754]
NEUTE1DRAFT_84780 (NEUTE1DRAFT84780): hypothetical protein [K16938]
NEUTE1DRAFT_92219 (NEUTE1DRAFT92219): clathrin heavy chain [K04646]
NEUTE1DRAFT_120830 (NEUTE1DRAFT120830): hypothetical protein [K13728]
NEUTE1DRAFT_117265 (NEUTE1DRAFT117265): GTP-binding protein RHO-1 protein [K04513]

Name of this pathway: Bacterial invasion of epithelial cells - Neurospora tetrasperma
KEGG pathway nte05100
Class: Human Diseases > Infectious disease: bacterial

Many pathogenic bacteria can invade phagocytic and non-phagocytic cells and colonize them intracellularly, then become disseminated to other cells. Invasive bacteria induce their own uptake by non-phagocytic host cells (e.g. epithelial cells) using two mechanisms referred to as zipper model and trigger model. Listeria, Staphylococcus, Streptococcus, and Yersinia are examples of bacteria that enter using the zipper model. These bacteria express proteins on their surfaces that interact with cellular receptors, initiating signalling cascades that result in close apposition of the cellular membrane around the entering bacteria. Shigella and Salmonella are the examples of bacteria entering cells using the trigger model. These bacteria use type III secretion systems to inject protein effectors that interact with the actin cytoskeleton.
